Maturity onset diabetes of the young - Panthera pardus (leopard)
KEGG pathway ppad04950
Organism: Panthera pardus (leopard) (Eukaryotes > Animals > Mammals > Carnivora)
The steps and any description are KEGG's general ones. This genome's genes are matched to them by orthology.
Class: Human Diseases > Endocrine and metabolic disease

Interactions and regulation (reference wiring, genes placed by orthology)
* Key: -> activation, -| inhibition, => induced expression, =| repressed expression, --- binding, -+- dissociation, ..> indirect effect, -/- lost interaction, ... state change.
* HHEX ..> PDX1
* PDX1 => NR5A2
* MNX1 ..> PDX1
* ONECUT1 => PDX1
* ONECUT1 => HNF1B; NEUROG3
* NEUROG3 => NKX2-2; PAX6; PAX4; NEUROD1
* NKX2-2 ..> NKX6-1
* FOXA2 => PDX1
* PDX1 => NKX6-1; HNF4A
* HNF4A => PKLR; SLC2A2
* MAFA => PDX1; INS
* PAX6 => PDX1; IAPP; GCK; INS
* HNF1A => HNF4A; HNF4G; FOXA3
* NKX2-2 => INS; GCK; IAPP
* NEUROD1 => INS; GCK; IAPP

Genes
* INS (109259395): insulin [K04526]
* HNF4A (109272405): hepatocyte nuclear factor 4-alpha [K07292]
* SLC2A2 (109275126): solute carrier family 2, facilitated glucose transporter member 2 isoform X1 [K07593]
* PDX1 (109266128): insulin promoter factor 1 [K07594]
* MAFA (109258299): transcription factor MAFA [K07595]
* HHEX (109264661): hematopoietically-expressed homeobox protein HHEX [K08024]
* MNX1 (109252435): homeobox protein HB9 [K08025]
* ONECUT1 (109262968): one cut domain, family member 1 (hepatocyte nuclear factor 6) [K08026]
* NR5A2 (109255897): nuclear receptor subfamily 5 group A member 2 [K08027]
* NEUROG3 (109264276): neurogenin 3 [K08028]
* NKX2-2 (109274656): homeobox protein Nkx-2.2 [K08029]
* NKX6-1 (109276434): homeobox protein Nkx-6.1 [K08030]
* PAX6 (109271295): paired box protein 6 [K08031]
* PAX4 (109268862): paired box protein 4 [K08032]
* NEUROD1 (109273987): neurogenic differentiation factor 1 [K08033]
* HNF1B (109251971): transcription factor 2, hepatocyte nuclear factor 1-beta [K08034]
* FOXA2 (109274652): forkhead box protein A2, hepatocyte nuclear factor 3-beta [K08035]
* HNF1A (109277511): transcription factor 1, hepatocyte nuclear factor 1-alpha [K08036]
* HNF4G (109269368): hepatocyte nuclear factor 4-gamma [K08037]
* FOXA3 (109253210): forkhead box protein A3, hepatocyte nuclear factor 3-gamma [K08038]
* IAPP (109268692): islet amyloid polypeptide [K08039]
* BHLHA15 (109251210): class A basic helix-loop-helix protein 15 [K08040]
* PKLR (109256357): LOW QUALITY PROTEIN: pyruvate kinase PKLR [K12406; EC 2.7.1.40]
* GCK (109267871): glucokinase [K12407; EC 2.7.1.2]
* RFX6 (109248460): regulatory factor X 6 [K19521]
